Organism: Cucumis melo
Source: PlantRegMap
Method: promoter scan with the factor's binding motif, no further support

Genes with the motif in their promoter (1605):
MELO3C000016, MELO3C000050, MELO3C000064, MELO3C000068, MELO3C000097, MELO3C000112, MELO3C000119, MELO3C000124, MELO3C000155, MELO3C000183, MELO3C000203, MELO3C000295, MELO3C000309, MELO3C000322, MELO3C000349, MELO3C000350, MELO3C000360, MELO3C000378, MELO3C000389, MELO3C000407, MELO3C000411, MELO3C000413, MELO3C000435, MELO3C000488, MELO3C000542,
MELO3C000549, MELO3C000609, MELO3C000671, MELO3C000678, MELO3C000702, MELO3C000720, MELO3C000721, MELO3C000722, MELO3C000755, MELO3C000765, MELO3C000780, MELO3C000781, MELO3C000821, MELO3C000844, MELO3C000866, MELO3C000885, MELO3C000901, MELO3C000910, MELO3C000949, MELO3C000954, MELO3C000962, MELO3C001005, MELO3C001060, MELO3C001070, MELO3C001077,
MELO3C001124, MELO3C001155, MELO3C001175, MELO3C001223, MELO3C001271, MELO3C001397, MELO3C001400, MELO3C001453, MELO3C001469, MELO3C001503, MELO3C001516, MELO3C001543, MELO3C001545, MELO3C001593, MELO3C001662, MELO3C001730, MELO3C001737, MELO3C001741, MELO3C001749, MELO3C001755, MELO3C001778, MELO3C001784, MELO3C001797, MELO3C001808, MELO3C001833,
MELO3C001887, MELO3C001933, MELO3C001949, MELO3C001952, MELO3C001955, MELO3C001962, MELO3C001964, MELO3C002023, MELO3C002034, MELO3C002084, MELO3C002087, MELO3C002118, MELO3C002123, MELO3C002141, MELO3C002152, MELO3C002165, MELO3C002177, MELO3C002189, MELO3C002247, MELO3C002252, MELO3C002253, MELO3C002264, MELO3C002270, MELO3C002279, MELO3C002287,
MELO3C002322, MELO3C002339, MELO3C002340, MELO3C002358, MELO3C002359, MELO3C002445, MELO3C002475, MELO3C002478, MELO3C002506, MELO3C002541, MELO3C002543, MELO3C002545, MELO3C002586, MELO3C002649, MELO3C002653, MELO3C002654, MELO3C002660, MELO3C002665, MELO3C002675, MELO3C002705, MELO3C002710, MELO3C002720, MELO3C002730, MELO3C002760, MELO3C002768,
MELO3C002785, MELO3C002803, MELO3C002818, MELO3C002820, MELO3C002821, MELO3C002823, MELO3C002850, MELO3C002854, MELO3C002857, MELO3C002864, MELO3C002877, MELO3C002879, MELO3C002898, MELO3C002900, MELO3C002917, MELO3C002968, MELO3C002990, MELO3C003006, MELO3C003015, MELO3C003020, MELO3C003054, MELO3C003055, MELO3C003077, MELO3C003083, MELO3C003097,
MELO3C003117, MELO3C003155, MELO3C003161, MELO3C003163, MELO3C003166, MELO3C003184, MELO3C003188, MELO3C003260, MELO3C003261, MELO3C003275, MELO3C003276, MELO3C003283, MELO3C003306, MELO3C003307, MELO3C003316, MELO3C003335, MELO3C003339, MELO3C003348, MELO3C003357, MELO3C003382, MELO3C003387, MELO3C003409, MELO3C003412, MELO3C003420, MELO3C003422,
MELO3C003426, MELO3C003458, MELO3C003462, MELO3C003526, MELO3C003532, MELO3C003555, MELO3C003570, MELO3C003613, MELO3C003677, MELO3C003703, MELO3C003716, MELO3C003717, MELO3C003722, MELO3C003731, MELO3C003749, MELO3C003751, MELO3C003772, MELO3C003819, MELO3C003822, MELO3C003825, MELO3C003833, MELO3C003865, MELO3C003906, MELO3C003915, MELO3C003932,
MELO3C003933, MELO3C003934, MELO3C003948, MELO3C003956, MELO3C003958, MELO3C003974, MELO3C004013, MELO3C004017, MELO3C004023, MELO3C004040, MELO3C004041, MELO3C004064, MELO3C004089, MELO3C004092, MELO3C004096, MELO3C004105, MELO3C004122, MELO3C004144, MELO3C004174, MELO3C004197, MELO3C004251, MELO3C004261, MELO3C004286, MELO3C004298, MELO3C004306,
MELO3C004332, MELO3C004335, MELO3C004337, MELO3C004370, MELO3C004406, MELO3C004418, MELO3C004422, MELO3C004438, MELO3C004443, MELO3C004446, MELO3C004463, MELO3C004472, MELO3C004491, MELO3C004509, MELO3C004521, MELO3C004540, MELO3C004549, MELO3C004558, MELO3C004601, MELO3C004636, MELO3C004642, MELO3C004684, MELO3C004704, MELO3C004724, MELO3C004730,
MELO3C004754, MELO3C004761, MELO3C004782, MELO3C004852, MELO3C004853, MELO3C004859, MELO3C004905, MELO3C004946, MELO3C004948, MELO3C004953, MELO3C005008, MELO3C005025, MELO3C005041, MELO3C005042, MELO3C005054, MELO3C005072, MELO3C005088, MELO3C005098, MELO3C005099, MELO3C005102, MELO3C005110, MELO3C005140, MELO3C005184, MELO3C005202, MELO3C005204,
MELO3C005234, MELO3C005236, MELO3C005249, MELO3C005268, MELO3C005350, MELO3C005355, MELO3C005357, MELO3C005358, MELO3C005410, MELO3C005434, MELO3C005447, MELO3C005462, MELO3C005474, MELO3C005493, MELO3C005530, MELO3C005552, MELO3C005569, MELO3C005575, MELO3C005596, MELO3C005599, MELO3C005602, MELO3C005609, MELO3C005618, MELO3C005649, MELO3C005651,
MELO3C005668, MELO3C005697, MELO3C005700, MELO3C005718, MELO3C005749, MELO3C005777, MELO3C005787, MELO3C005796, MELO3C005816, MELO3C005849, MELO3C005860, MELO3C005861, MELO3C005876, MELO3C005888, MELO3C005902, MELO3C005919, MELO3C005933, MELO3C005942, MELO3C005943, MELO3C005948, MELO3C006010, MELO3C006018, MELO3C006033, MELO3C006054, MELO3C006078,
MELO3C006082, MELO3C006094, MELO3C006109, MELO3C006154, MELO3C006179, MELO3C006199, MELO3C006221, MELO3C006229, MELO3C006245, MELO3C006246, MELO3C006247, MELO3C006287, MELO3C006299, MELO3C006357, MELO3C006363, MELO3C006429, MELO3C006433, MELO3C006435, MELO3C006450, MELO3C006451, MELO3C006457, MELO3C006477, MELO3C006488, MELO3C006519, MELO3C006525,
MELO3C006554, MELO3C006569, MELO3C006587, MELO3C006597, MELO3C006609, MELO3C006610, MELO3C006619, MELO3C006622, MELO3C006674, MELO3C006724, MELO3C006737, MELO3C006741, MELO3C006756, MELO3C006779, MELO3C006884, MELO3C006885, MELO3C006934, MELO3C006947, MELO3C006954, MELO3C006960, MELO3C006986, MELO3C006992, MELO3C007023, MELO3C007027, MELO3C007028,
MELO3C007036, MELO3C007046, MELO3C007076, MELO3C007078, MELO3C007081, MELO3C007083, MELO3C007120, MELO3C007129, MELO3C007140, MELO3C007154, MELO3C007155, MELO3C007160, MELO3C007177, MELO3C007189, MELO3C007195, MELO3C007213, MELO3C007224, MELO3C007226, MELO3C007232, MELO3C007252, MELO3C007263, MELO3C007274, MELO3C007275, MELO3C007291, MELO3C007316,
MELO3C007336, MELO3C007339, MELO3C007358, MELO3C007385, MELO3C007386, MELO3C007396, MELO3C007439, MELO3C007451, MELO3C007472, MELO3C007493, MELO3C007502, MELO3C007543, MELO3C007544, MELO3C007575, MELO3C007594, MELO3C007599, MELO3C007605, MELO3C007630, MELO3C007643, MELO3C007644, MELO3C007656, MELO3C007678, MELO3C007692, MELO3C007694, MELO3C007704,
MELO3C007706, MELO3C007710, MELO3C007721, MELO3C007742, MELO3C007744, MELO3C007751, MELO3C007752, MELO3C007786, MELO3C007822, MELO3C007838, MELO3C007859, MELO3C007864, MELO3C007895, MELO3C007915, MELO3C007924, MELO3C007926, MELO3C007927, MELO3C007941, MELO3C007950, MELO3C007959, MELO3C007975, MELO3C007992, MELO3C007994, MELO3C008007, MELO3C008015,
MELO3C008020, MELO3C008058, MELO3C008078, MELO3C008111, MELO3C008126, MELO3C008135, MELO3C008189, MELO3C008235, MELO3C008238, MELO3C008240, MELO3C008257, MELO3C008258, MELO3C008264, MELO3C008268, MELO3C008286, MELO3C008307, MELO3C008337, MELO3C008347, MELO3C008355, MELO3C008363, MELO3C008382, MELO3C008400, MELO3C008404, MELO3C008409, MELO3C008459,
MELO3C008487, MELO3C008490, MELO3C008503, MELO3C008531, MELO3C008545, MELO3C008582, MELO3C008601, MELO3C008645, MELO3C008649, MELO3C008654, MELO3C008657, MELO3C008664, MELO3C008680, MELO3C008699, MELO3C008723, MELO3C008727, MELO3C008745, MELO3C008763, MELO3C008773, MELO3C008781, MELO3C008791, MELO3C008827, MELO3C008854, MELO3C008869, MELO3C008893,
MELO3C008903, MELO3C008934, MELO3C008945, MELO3C008970, MELO3C009006, MELO3C009026, MELO3C009029, MELO3C009035, MELO3C009067, MELO3C009084, MELO3C009094, MELO3C009101, MELO3C009108, MELO3C009122, MELO3C009176, MELO3C009182, MELO3C009201, MELO3C009218, MELO3C009220, MELO3C009226, MELO3C009282, MELO3C009294, MELO3C009314, MELO3C009344, MELO3C009353,
MELO3C009395, MELO3C009423, MELO3C009466, MELO3C009495, MELO3C009521, MELO3C009531, MELO3C009545, MELO3C009568, MELO3C009593, MELO3C009601, MELO3C009624, MELO3C009628, MELO3C009641, MELO3C009646, MELO3C009653, MELO3C009693, MELO3C009701, MELO3C009703, MELO3C009714, MELO3C009730, MELO3C009741, MELO3C009783, MELO3C009808, MELO3C009831, MELO3C009873,
MELO3C009911, MELO3C009913, MELO3C009917, MELO3C009925, MELO3C009944, MELO3C009963, MELO3C009991, MELO3C010010, MELO3C010019, MELO3C010050, MELO3C010069, MELO3C010073, MELO3C010094, MELO3C010099, MELO3C010100, MELO3C010117, MELO3C010170, MELO3C010171, MELO3C010190, MELO3C010195, MELO3C010209, MELO3C010220, MELO3C010230, MELO3C010233, MELO3C010247,
MELO3C010263, MELO3C010324, MELO3C010346, MELO3C010347, MELO3C010359, MELO3C010367, MELO3C010377, MELO3C010378, MELO3C010397, MELO3C010412, MELO3C010431, MELO3C010444, MELO3C010453, MELO3C010463, MELO3C010465, MELO3C010477, MELO3C010479, MELO3C010481, MELO3C010483, MELO3C010485, MELO3C010520, MELO3C010528, MELO3C010541, MELO3C010614, MELO3C010644,
MELO3C010654, MELO3C010661, MELO3C010675, MELO3C010683, MELO3C010727, MELO3C010746, MELO3C010767, MELO3C010785, MELO3C010786, MELO3C010868, MELO3C010887, MELO3C010919, MELO3C010920, MELO3C010922, MELO3C010943, MELO3C010986, MELO3C011003, MELO3C011028, MELO3C011050, MELO3C011052, MELO3C011057, MELO3C011108, MELO3C011109, MELO3C011129, MELO3C011145,
MELO3C011158, MELO3C011220, MELO3C011223, MELO3C011233, MELO3C011238, MELO3C011251, MELO3C011265, MELO3C011267, MELO3C011269, MELO3C011270, MELO3C011282, MELO3C011290, MELO3C011303, MELO3C011327, MELO3C011347, MELO3C011350, MELO3C011354, MELO3C011356, MELO3C011374, MELO3C011445, MELO3C011486, MELO3C011503, MELO3C011560, MELO3C011581, MELO3C011591,
MELO3C011592, MELO3C011594, MELO3C011606, MELO3C011613, MELO3C011615, MELO3C011676, MELO3C011693, MELO3C011727, MELO3C011735, MELO3C011754, MELO3C011763, MELO3C011774, MELO3C011822, MELO3C011860, MELO3C011864, MELO3C011866, MELO3C011894, MELO3C011901, MELO3C011910, MELO3C011958, MELO3C011982, MELO3C011996, MELO3C012030, MELO3C012032, MELO3C012041,
MELO3C012078, MELO3C012086, MELO3C012099, MELO3C012111, MELO3C012112, MELO3C012149, MELO3C012158, MELO3C012162, MELO3C012163, MELO3C012170, MELO3C012180, MELO3C012247, MELO3C012251, MELO3C012256, MELO3C012261, MELO3C012264, MELO3C012285, MELO3C012321, MELO3C012336, MELO3C012342, MELO3C012375, MELO3C012387, MELO3C012418, MELO3C012419, MELO3C012433,
MELO3C012441, MELO3C012451, MELO3C012460, MELO3C012471, MELO3C012484, MELO3C012504, MELO3C012526, MELO3C012528, MELO3C012530, MELO3C012545, MELO3C012559, MELO3C012577, MELO3C012614, MELO3C012629, MELO3C012635, MELO3C012656, MELO3C012657, MELO3C012660, MELO3C012664, MELO3C012667, MELO3C012679, MELO3C012697, MELO3C012724, MELO3C012752, MELO3C012788,
MELO3C012789, MELO3C012816, MELO3C012826, MELO3C012832, MELO3C012842, MELO3C012850, MELO3C012858, MELO3C012872, MELO3C012877, MELO3C012880, MELO3C012889, MELO3C012892, MELO3C012907, MELO3C012917, MELO3C012939, MELO3C012942, MELO3C012945, MELO3C012957, MELO3C012958, MELO3C012965, MELO3C012966, MELO3C012970, MELO3C012982, MELO3C013005, MELO3C013015,
MELO3C013036, MELO3C013062, MELO3C013071, MELO3C013118, MELO3C013144, MELO3C013173, MELO3C013181, MELO3C013185, MELO3C013197, MELO3C013200, MELO3C013206, MELO3C013308, MELO3C013315, MELO3C013350, MELO3C013351, MELO3C013354, MELO3C013355, MELO3C013380, MELO3C013387, MELO3C013436, MELO3C013475, MELO3C013495, MELO3C013510, MELO3C013552, MELO3C013564,
MELO3C013581, MELO3C013595, MELO3C013600, MELO3C013625, MELO3C013656, MELO3C013717, MELO3C013732, MELO3C013737, MELO3C013755, MELO3C013758, MELO3C013780, MELO3C013784, MELO3C013795, MELO3C013796, MELO3C013803, MELO3C013821, MELO3C013868, MELO3C013913, MELO3C013918, MELO3C013931, MELO3C013948, MELO3C013966, MELO3C013979, MELO3C014002, MELO3C014030,
MELO3C014058, MELO3C014061, MELO3C014063, MELO3C014089, MELO3C014093, MELO3C014096, MELO3C014098, MELO3C014100, MELO3C014122, MELO3C014128, MELO3C014159, MELO3C014170, MELO3C014175, MELO3C014177, MELO3C014189, MELO3C014222, MELO3C014223, MELO3C014224, MELO3C014227, MELO3C014248, MELO3C014294, MELO3C014305, MELO3C014349, MELO3C014355, MELO3C014382,
MELO3C014387, MELO3C014437, MELO3C014443, MELO3C014484, MELO3C014491, MELO3C014502, MELO3C014522, MELO3C014532, MELO3C014547, MELO3C014551, MELO3C014556, MELO3C014565, MELO3C014578, MELO3C014585, MELO3C014597, MELO3C014612, MELO3C014613, MELO3C014616, MELO3C014649, MELO3C014652, MELO3C014662, MELO3C014667, MELO3C014668, MELO3C014669, MELO3C014670,
MELO3C014690, MELO3C014695, MELO3C014718, MELO3C014721, MELO3C014724, MELO3C014763, MELO3C014812, MELO3C014819, MELO3C014822, MELO3C014830, MELO3C014847, MELO3C014856, MELO3C014859, MELO3C014904, MELO3C014907, MELO3C014943, MELO3C014978, MELO3C014985, MELO3C015008, MELO3C015105, MELO3C015120, MELO3C015121, MELO3C015122, MELO3C015149, MELO3C015152,
MELO3C015178, MELO3C015197, MELO3C015206, MELO3C015209, MELO3C015217, MELO3C015230, MELO3C015236, MELO3C015279, MELO3C015280, MELO3C015282, MELO3C015283, MELO3C015312, MELO3C015358, MELO3C015401, MELO3C015405, MELO3C015437, MELO3C015484, MELO3C015485, MELO3C015486, MELO3C015496, MELO3C015505, MELO3C015514, MELO3C015524, MELO3C015546, MELO3C015567,
MELO3C015586, MELO3C015621, MELO3C015623, MELO3C015624, MELO3C015676, MELO3C015678, MELO3C015707, MELO3C015737, MELO3C015764, MELO3C015770, MELO3C015775, MELO3C015799, MELO3C015870, MELO3C015903, MELO3C015910, MELO3C015911, MELO3C015932, MELO3C015946, MELO3C015960, MELO3C015962, MELO3C015978, MELO3C015989, MELO3C015998, MELO3C016029, MELO3C016044,
MELO3C016046, MELO3C016055, MELO3C016076, MELO3C016077, MELO3C016080, MELO3C016081, MELO3C016129, MELO3C016140, MELO3C016149, MELO3C016153, MELO3C016177, MELO3C016182, MELO3C016191, MELO3C016221, MELO3C016231, MELO3C016240, MELO3C016241, MELO3C016242, MELO3C016271, MELO3C016276, MELO3C016278, MELO3C016297, MELO3C016304, MELO3C016345, MELO3C016351,
MELO3C016352, MELO3C016358, MELO3C016366, MELO3C016385, MELO3C016386, MELO3C016387, MELO3C016423, MELO3C016449, MELO3C016459, MELO3C016476, MELO3C016490, MELO3C016528, MELO3C016545, MELO3C016547, MELO3C016576, MELO3C016623, MELO3C016650, MELO3C016661, MELO3C016664, MELO3C016672, MELO3C016684, MELO3C016688, MELO3C016692, MELO3C016708, MELO3C016711,
MELO3C016717, MELO3C016750, MELO3C016768, MELO3C016769, MELO3C016788, MELO3C016798, MELO3C016804, MELO3C016807, MELO3C016823, MELO3C016838, MELO3C016843, MELO3C016880, MELO3C016882, MELO3C016917, MELO3C016943, MELO3C016993, MELO3C016997, MELO3C016998, MELO3C017029, MELO3C017032, MELO3C017037, MELO3C017057, MELO3C017139, MELO3C017141, MELO3C017168,
MELO3C017177, MELO3C017200, MELO3C017209, MELO3C017218, MELO3C017224, MELO3C017228, MELO3C017244, MELO3C017268, MELO3C017275, MELO3C017276, MELO3C017277, MELO3C017331, MELO3C017339, MELO3C017362, MELO3C017400, MELO3C017406, MELO3C017407, MELO3C017417, MELO3C017418, MELO3C017467, MELO3C017509, MELO3C017549, MELO3C017555, MELO3C017557, MELO3C017568,
MELO3C017580, MELO3C017600, MELO3C017610, MELO3C017630, MELO3C017667, MELO3C017675, MELO3C017729, MELO3C017732, MELO3C017738, MELO3C017746, MELO3C017756, MELO3C017761, MELO3C017781, MELO3C017795, MELO3C017817, MELO3C017818, MELO3C017824, MELO3C017826, MELO3C017828, MELO3C017831, MELO3C017863, MELO3C017886, MELO3C017913, MELO3C017925, MELO3C017967,
MELO3C017970, MELO3C017974, MELO3C017979, MELO3C017981, MELO3C017984, MELO3C017996, MELO3C018019, MELO3C018024, MELO3C018030, MELO3C018033, MELO3C018050, MELO3C018067, MELO3C018088, MELO3C018100, MELO3C018149, MELO3C018155, MELO3C018158, MELO3C018176, MELO3C018183, MELO3C018201, MELO3C018330, MELO3C018334, MELO3C018337, MELO3C018351, MELO3C018392,
MELO3C018422, MELO3C018448, MELO3C018450, MELO3C018451, MELO3C018456, MELO3C018477, MELO3C018490, MELO3C018496, MELO3C018505, MELO3C018506, MELO3C018510, MELO3C018517, MELO3C018550, MELO3C018560, MELO3C018618, MELO3C018633, MELO3C018650, MELO3C018657, MELO3C018695, MELO3C018737, MELO3C018739, MELO3C018752, MELO3C018753, MELO3C018792, MELO3C018806,
MELO3C018808, MELO3C018816, MELO3C018820, MELO3C018837, MELO3C018852, MELO3C018891, MELO3C018908, MELO3C018916, MELO3C018921, MELO3C018971, MELO3C018989, MELO3C018993, MELO3C019009, MELO3C019038, MELO3C019087, MELO3C019128, MELO3C019141, MELO3C019163, MELO3C019164, MELO3C019186, MELO3C019194, MELO3C019210, MELO3C019215, MELO3C019235, MELO3C019261,
MELO3C019269, MELO3C019282, MELO3C019375, MELO3C019384, MELO3C019394, MELO3C019397, MELO3C019430, MELO3C019435, MELO3C019454, MELO3C019456, MELO3C019487, MELO3C019508, MELO3C019509, MELO3C019523, MELO3C019538, MELO3C019540, MELO3C019548, MELO3C019563, MELO3C019599, MELO3C019605, MELO3C019633, MELO3C019673, MELO3C019685, MELO3C019706, MELO3C019718,
MELO3C019733, MELO3C019738, MELO3C019747, MELO3C019748, MELO3C019753, MELO3C019759, MELO3C019790, MELO3C019804, MELO3C019809, MELO3C019845, MELO3C019847, MELO3C019850, MELO3C019856, MELO3C019861, MELO3C019878, MELO3C019918, MELO3C019932, MELO3C019935, MELO3C019959, MELO3C019970, MELO3C019990, MELO3C020001, MELO3C020043, MELO3C020068, MELO3C020079,
MELO3C020088, MELO3C020124, MELO3C020126, MELO3C020163, MELO3C020165, MELO3C020167, MELO3C020171, MELO3C020175, MELO3C020239, MELO3C020262, MELO3C020267, MELO3C020297, MELO3C020328, MELO3C020341, MELO3C020374, MELO3C020378, MELO3C020386, MELO3C020399, MELO3C020400, MELO3C020408, MELO3C020454, MELO3C020465, MELO3C020481, MELO3C020521, MELO3C020525,
MELO3C020529, MELO3C020541, MELO3C020543, MELO3C020552, MELO3C020572, MELO3C020589, MELO3C020601, MELO3C020611, MELO3C020660, MELO3C020682, MELO3C020716, MELO3C020719, MELO3C020721, MELO3C020732, MELO3C020735, MELO3C020745, MELO3C020747, MELO3C020761, MELO3C020763, MELO3C020765, MELO3C020799, MELO3C020877, MELO3C020903, MELO3C020919, MELO3C020921,
MELO3C020922, MELO3C020957, MELO3C020988, MELO3C020989, MELO3C021002, MELO3C021014, MELO3C021045, MELO3C021062, MELO3C021067, MELO3C021071, MELO3C021084, MELO3C021088, MELO3C021096, MELO3C021099, MELO3C021121, MELO3C021130, MELO3C021169, MELO3C021171, MELO3C021174, MELO3C021182, MELO3C021186, MELO3C021201, MELO3C021205, MELO3C021206, MELO3C021227,
MELO3C021233, MELO3C021234, MELO3C021248, MELO3C021263, MELO3C021273, MELO3C021281, MELO3C021289, MELO3C021314, MELO3C021322, MELO3C021325, MELO3C021327, MELO3C021340, MELO3C021353, MELO3C021383, MELO3C021399, MELO3C021400, MELO3C021407, MELO3C021469, MELO3C021490, MELO3C021516, MELO3C021525, MELO3C021546, MELO3C021556, MELO3C021615, MELO3C021654,
MELO3C021671, MELO3C021673, MELO3C021684, MELO3C021700, MELO3C021705, MELO3C021715, MELO3C021720, MELO3C021728, MELO3C021740, MELO3C021758, MELO3C021798, MELO3C021800, MELO3C021880, MELO3C021910, MELO3C021916, MELO3C021941, MELO3C021953, MELO3C021956, MELO3C021972, MELO3C021993, MELO3C022018, MELO3C022019, MELO3C022051, MELO3C022056, MELO3C022064,
MELO3C022070, MELO3C022091, MELO3C022129, MELO3C022207, MELO3C022215, MELO3C022221, MELO3C022261, MELO3C022266, MELO3C022269, MELO3C022281, MELO3C022315, MELO3C022348, MELO3C022350, MELO3C022364, MELO3C022388, MELO3C022393, MELO3C022420, MELO3C022442, MELO3C022473, MELO3C022484, MELO3C022512, MELO3C022541, MELO3C022543, MELO3C022548, MELO3C022567,
MELO3C022571, MELO3C022602, MELO3C022644, MELO3C022647, MELO3C022757, MELO3C022783, MELO3C022788, MELO3C022800, MELO3C022810, MELO3C022826, MELO3C022842, MELO3C022845, MELO3C022889, MELO3C022917, MELO3C022918, MELO3C022941, MELO3C022949, MELO3C022951, MELO3C022983, MELO3C023070, MELO3C023091, MELO3C023134, MELO3C023152, MELO3C023195, MELO3C023203,
MELO3C023204, MELO3C023216, MELO3C023232, MELO3C023241, MELO3C023251, MELO3C023257, MELO3C023258, MELO3C023282, MELO3C023283, MELO3C023291, MELO3C023304, MELO3C023325, MELO3C023336, MELO3C023375, MELO3C023382, MELO3C023386, MELO3C023403, MELO3C023428, MELO3C023456, MELO3C023474, MELO3C023493, MELO3C023494, MELO3C023502, MELO3C023507, MELO3C023510,
MELO3C023528, MELO3C023593, MELO3C023611, MELO3C023628, MELO3C023680, MELO3C023692, MELO3C023704, MELO3C023705, MELO3C023716, MELO3C023735, MELO3C023768, MELO3C023778, MELO3C023802, MELO3C023810, MELO3C023825, MELO3C023847, MELO3C023853, MELO3C023868, MELO3C023869, MELO3C023898, MELO3C023906, MELO3C023909, MELO3C023924, MELO3C023939, MELO3C023944,
MELO3C023954, MELO3C024009, MELO3C024025, MELO3C024030, MELO3C024038, MELO3C024039, MELO3C024078, MELO3C024081, MELO3C024098, MELO3C024110, MELO3C024122, MELO3C024125, MELO3C024205, MELO3C024213, MELO3C024219, MELO3C024255, MELO3C024257, MELO3C024283, MELO3C024293, MELO3C024306, MELO3C024310, MELO3C024322, MELO3C024358, MELO3C024369, MELO3C024387,
MELO3C024399, MELO3C024405, MELO3C024408, MELO3C024470, MELO3C024479, MELO3C024482, MELO3C024487, MELO3C024527, MELO3C024535, MELO3C024555, MELO3C024564, MELO3C024596, MELO3C024599, MELO3C024642, MELO3C024643, MELO3C024647, MELO3C024648, MELO3C024673, MELO3C024692, MELO3C024714, MELO3C024730, MELO3C024732, MELO3C024745, MELO3C024748, MELO3C024756,
MELO3C024759, MELO3C024767, MELO3C024792, MELO3C024817, MELO3C024832, MELO3C024861, MELO3C024886, MELO3C024889, MELO3C024896, MELO3C024909, MELO3C024914, MELO3C024918, MELO3C024934, MELO3C024943, MELO3C024954, MELO3C024975, MELO3C024977, MELO3C025022, MELO3C025026, MELO3C025049, MELO3C025051, MELO3C025077, MELO3C025086, MELO3C025109, MELO3C025114,
MELO3C025119, MELO3C025145, MELO3C025146, MELO3C025156, MELO3C025161, MELO3C025162, MELO3C025163, MELO3C025172, MELO3C025191, MELO3C025193, MELO3C025219, MELO3C025227, MELO3C025234, MELO3C025250, MELO3C025256, MELO3C025264, MELO3C025311, MELO3C025314, MELO3C025317, MELO3C025350, MELO3C025357, MELO3C025365, MELO3C025373, MELO3C025385, MELO3C025388,
MELO3C025401, MELO3C025402, MELO3C025418, MELO3C025427, MELO3C025432, MELO3C025440, MELO3C025477, MELO3C025480, MELO3C025481, MELO3C025485, MELO3C025489, MELO3C025521, MELO3C025522, MELO3C025524, MELO3C025571, MELO3C025576, MELO3C025597, MELO3C025626, MELO3C025642, MELO3C025653, MELO3C025661, MELO3C025674, MELO3C025679, MELO3C025692, MELO3C025699,
MELO3C025714, MELO3C025745, MELO3C025748, MELO3C025750, MELO3C025776, MELO3C025786, MELO3C025788, MELO3C025857, MELO3C025868, MELO3C025899, MELO3C025903, MELO3C025920, MELO3C025996, MELO3C026020, MELO3C026031, MELO3C026032, MELO3C026109, MELO3C026111, MELO3C026168, MELO3C026209, MELO3C026235, MELO3C026241, MELO3C026247, MELO3C026248, MELO3C026310,
MELO3C026312, MELO3C026367, MELO3C026375, MELO3C026405, MELO3C026422, MELO3C026434, MELO3C026465, MELO3C026468, MELO3C026480, MELO3C026485, MELO3C026490, MELO3C026501, MELO3C026515, MELO3C026520, MELO3C026525, MELO3C026543, MELO3C026544, MELO3C026597, MELO3C026654, MELO3C026700, MELO3C026711, MELO3C026719, MELO3C026730, MELO3C026732, MELO3C026756,
MELO3C026796, MELO3C026821, MELO3C026858, MELO3C026864, MELO3C026897, MELO3C026903, MELO3C026947, MELO3C026969, MELO3C026972, MELO3C027001, MELO3C027013, MELO3C027014, MELO3C027049, MELO3C027060, MELO3C027071, MELO3C027074, MELO3C027119, MELO3C027204, MELO3C027212, MELO3C027225, MELO3C027227, MELO3C027252, MELO3C027257, MELO3C027262, MELO3C027273,
MELO3C027330, MELO3C027333, MELO3C027339, MELO3C027381, MELO3C027386

Regulon: MELO3C023549 targets
